Pathway: Teichoic acid biosynthesis - Streptomyces sp. NL15-2K
KEGG pathway kbu00552
Organism: Streptomyces sp. NL15-2K (Prokaryotes > Bacteria > Actinomycetota > Streptomyces)
The steps and any description are KEGG's general ones. This genome's genes are matched to them by orthology.
Class: Metabolism > Glycan biosynthesis and metabolism

Teichoic acids (TAs) are a class of cell surface glycopolymers found in the cell wall of Gram-positive bacteria. They are anionic polymers consisting of glycerol phosphate (GroP) or ribitol phosphate (RboP) repeat units linked by phosphodiester bonds. There are two types of teichoic acids: wall teichoic acid (WTA), which is attached to peptidoglycan by a disaccharide linkage unit, and lipoteichoic acid (LTA), which is attached to the plasma membrane by the Glc-DAG anchor. The repat units of both WTA and LTA may further be modified by glycosyl residues and/or D-alanine esters, generating structural variations.

[Reactions]
* di-trans,poly-cis-Undecaprenyl diphosphate => di-trans,poly-cis-Undecaprenyl phosphate. di-trans,poly-cis-Undecaprenyl diphosphate + H2O <=> di-trans,poly-cis-Undecaprenyl phosphate + Orthophosphate (R05627, EC 3.6.1.27). Catalysed by undecaprenyl-diphosphatase: Q4V64_07690, Q4V64_50185; undecaprenyl-diphosphatase: Q4V64_24235.
* UDP-N-acetyl-D-glucosamine + di-trans,poly-cis-Undecaprenyl phosphate => N-Acetyl-alpha-D-glucosaminyl-diphospho-ditrans,octacis-undecaprenol. UDP-N-acetyl-D-glucosamine + di-trans,poly-cis-Undecaprenyl phosphate <=> N-Acetyl-alpha-D-glucosaminyl-diphospho-ditrans,octacis-undecaprenol + UMP (R12859, EC 2.7.8.33). Catalysed by UDP-GlcNAc:undecaprenyl-phosphate/decaprenyl-phosphate GlcNAc-1-phosphate transferase: Q4V64_28220, Q4V64_35980.
* CDP-glycerol + 4-O-[(2R)-1-Glycerophospho]-N-acetyl-beta-D-mannosaminyl-(1->4)-N-acetyl-alpha-D-glucosaminyl-diphospho-ditrans,octacis-undecaprenol => PolyGroP-WTA. n CDP-glycerol + 4-O-[(2R)-1-Glycerophospho]-N-acetyl-beta-D-mannosaminyl-(1->4)-N-acetyl-alpha-D-glucosaminyl-diphospho-ditrans,octacis-undecaprenol <=> n CMP + PolyGroP-WTA (R12861, EC 2.7.8.12). Catalysed by CDP-glycerol glycerophosphotransferase: Q4V64_19940.
* (GlcNAc)1 (Gro)2 (ManNAc)1 (Rib-ol)1 (*)1 (P)3 (PP-Und)1 + UDP-N-acetyl-D-glucosamine => beta-O-GlcNAcylated WTA. n UDP-N-acetyl-D-glucosamine + G13173 <=> n UDP + beta-O-GlcNAcylated WTA (R12872, EC 2.4.1.355). Catalysed by poly(ribitol-phosphate) beta-N-acetylglucosaminyltransferase: Q4V64_16705, Q4V64_03095.

[Compounds on the reference map, across all species]
UDP-N-acetyl-alpha-D-glucosamine; Choline; D-Alanine; CDP-choline; Phosphatidylglycerol; CDP-glycerol; Choline phosphate; 1,2-Diacyl-sn-glycerol; CDP-ribitol; di-trans,poly-cis-Undecaprenyl diphosphate; UDP-2-acetamido-4-dehydro-2,6-dideoxyglucose; di-trans,poly-cis-Undecaprenyl phosphate; N-Acetyl-beta-D-mannosaminyl-(1->4)-N-acetyl-alpha-D-glucosaminyl-diphospho-ditrans,octacis-undecaprenol; UDP-D-glucose; UDP-D-galactose; UDP-N-acetyl-D-glucosamine; UDP-N-acetyl-D-galactosamine; UDP-N-acetyl-D-mannosamine; beta-GlcNAc-P-undecaprenol; N-Acetyl-alpha-D-glucosaminyl-diphospho-ditrans,octacis-undecaprenol; 4-O-[(2R)-1-Glycerophospho]-N-acetyl-beta-D-mannosaminyl-(1->4)-N-acetyl-alpha-D-glucosaminyl-diphospho-ditrans,octacis-undecaprenol; PolyGroP-WTA; alpha-Glycosylated WTA; Und-PP-GlcNAc-ManNAc-GroP-RboP; PolyRboP-WTA; beta-Glycosylated WTA; (Ala)1 (Glc)1 (GlcNAc)1 (Gro)1 (ManNAc)1 (Rib-ol)2 (*)1 (P)3 (PP-Und)1; (GlcNAc)1 (Gro)2 (ManNAc)1 (P)2 (PP-Und)1; (GlcNAc)1 (Gro)2 (ManNAc)1 (Rib-ol)1 (*)1 (P)3 (PP-Und)1; alpha-O-GlcNAcylated WTA; (Ala)1 (GlcNAc)2 (Gro)2 (ManNAc)1 (Rib-ol)1 (*)1 (P)3 (PP-Und)1; beta-O-GlcNAcylated WTA; (Ala)1 (GlcNAc)2 (Gro)2 (ManNAc)1 (Rib-ol)1 (*)1 (P)3 (PP-Und)1; (GlcNAc)2 (Gro)2 (ManNAc)1 (Rib-ol)1 (*)1 (P)3 (PP-Und)1; (Ala)1 (GlcNAc)2 (Gro)2 (ManNAc)1 (Rib-ol)1 (*)1 (P)3 (PP-Und)1; (Ala)1 (Glc)1 (GlcNAc)1 (Gro)2 (ManNAc)1 (*)1 (P)2 (PP-Und)1; beta-Glc-DAG; Glc2-DAG; GroP-Glc2DAG; Polyglycerolphosphate lipoteichoic acid; (DAG)1 (Glc)2 (GlcNAc)1 (Gro)2 (*)1 (P)2; (Ala)1 (DAG)1 (Glc)2 (GlcNAc)1 (Gro)2 (*)1 (P)2; alpha-Glc-DAG; GalGlc-DAG; GroP-Gal-Glc-DAG; Polyglycerolphosphate lipoteichoic acid; Und-P-Gal; (DAG)1 (Gal)2 (Glc)1 (Gro)2 (*)1 (P)2; (Ala)1 (DAG)1 (Gal)2 (Glc)1 (Gro)2 (*)1 (P)2; UDP-AATGal; (FucNAc4N)1 (PP-Und)1; (FucNAc4N)1 (Glc)1 (PP-Und)1; (FucNAc4N)1 (Glc)1 (Rib-ol)1 (P)1 (PP-Und)1; (FucNAc4N)1 (GalNAc)1 (Glc)1 (Rib-ol)1 (P)1 (PP-Und)1; (FucNAc4N)1 (GalNAc)2 (Glc)1 (Rib-ol)1 (P)1 (PP-Und)1; (Cho)1 (FucNAc4N)1 (GalNAc)2 (Glc)1 (Rib-ol)1 (P)2 (PP-Und)1; (Cho)2 (FucNAc4N)1 (GalNAc)2 (Glc)1 (Rib-ol)1 (P)3 (PP-Und)1; (Cho)4 (FucNAc4N)2 (GalNAc)4 (Glc)2 (Rib-ol)2 (*)1 (P)6 (PP-Und)1; (Cho)4 (DAG)1 (FucNAc4N)2 (GalNAc)4 (Glc)3 (Rib-ol)2 (*)1 (P)6

[Related pathways]
* Glycerolipid metabolism; Terpenoid backbone biosynthesis
